Organism: Dictyostelium discoideum

Inferred computationally, by protein orthology, from the curated human pathway; names of forms and residue numbers follow that pathway's proteins.

Steps, following the curated links (steps without a link are placed after those that make their inputs):

(1) GPR161 promotes cAMP production in a G alpha(s)-dependent manner
ATP => PPi + cAMP
Takes place in: cytosol
Catalysed by: adenylate cyclases:Mg2+ [plasma membrane], adenylate cyclase activity (EC 4.6.1.1)
Where:
  cAMP = 3',5'-cyclic AMP(1-)
  adenylate cyclases:Mg2+ = complex of 2 Mg2+, adenylate cyclases
  adenylate cyclases = any of ADCY1 (acaA), ADCY2 (acaA), ADCY3 (acaA), ADCY4 (acaA), ADCY5 (acaA), ADCY6 (acaA), ADCY7 (acaA), ADCY8 (acaA), ADCY9 (acaA)
Evidence (PubMed): 23209152, 24845016, 23332756
Next: step 2

(2) cAMP dissociates PKA, promoting GLI processing
PKA tetramer [ciliary base] + 4 cAMP [cytosol] => 2 Homologues of PRKACA [ciliary base] + 2 PKA regulatory subunits:cAMP [ciliary base]
Where:
  PKA tetramer = complex of 2 PKA regulatory subunits, 2 Homologues of PRKACA
  PKA regulatory subunits = any of PRKAR1A (pkaR), PRKAR1B (pkaR)
  Homologues of PRKACA = any of PRKACA (pkaC), PRKACA (pkaD), PRKACA (pkgD)
  PKA regulatory subunits:cAMP = complex of PKA regulatory subunits, 2 cAMP
Evidence (PubMed): 23209152, 24845016, 23332756, 20889716

(3) KIF7 is recruited to the ciliary tip through interaction with axonemal microtubules
KIF7 (kif8) [ciliary tip] + microtubule [axonemal microtubule] => KIF7:microtubule [ciliary tip]
Where:
  KIF7:microtubule = complex of KIF7 (kif8), microtubule
Evidence (PubMed): 18455992, 19592253, 16254602, 19549984, 24952464, 24339784, 20956384, 21209331, 19666503, 20154143

Participating genes (6): acaA, kif8, pkaC, pkaD, pkaR, pkgD

Pathway: Hedgehog 'off' state
Reactome R-DDI-5610787

Part of: Signaling by Hedgehog

Evidence (PubMed): 21801010, 20395968, 23719536, 21502959